Protoheme biosynthesis in Corallincola holothuriorum

Class: Porphyrin-containing compound metabolism. Proteins placed by automatic annotation (unreviewed entries).

Sub-pathway: protoheme from protoporphyrin-IX
Step 1 of 1: protoporphyrin ferrochelatase (EC 4.98.1.1); coproporphyrin ferrochelatase (EC 4.99.1.9). Genes: hemH (DU002_14145, A0A368NFC3)
  heme b + 2 H(+) = protoporphyrin IX + Fe(2+) [RHEA:22584]
  Fe-coproporphyrin III + 2 H(+) = coproporphyrin III + Fe(2+) [RHEA:49572]

Not placed at a step:
Other members. Genes: DU002_15735 (A0A368N5T4)
